Lelliottia_amnigena_S22_bc22_testmultiplegenomes (TheMEMOLab/SalmonMicrobialGenomeAtlas_SMGA): genome-scale metabolic model of Lelliottia amnigena
File Lelliottia_amnigena_S22_bc22_testmultiplegenomes.mat in the GitHub repository TheMEMOLab/SalmonMicrobialGenomeAtlas_SMGA.

The model has 1630 reactions, 1354 metabolites and 1389 genes. Metabolites by compartment: cytosol 1198, extracellular space 156.
The model file names no subsystems; reactions are grouped by the subsystem or pathway that their identifiers have in BiGG, VMH, KEGG or MetaCyc, so a group may be only a fragment of its pathway.

Subsystems (reactions, genes):
- Reactions with no subsystem: 377, 312
- Transport: 205, 395
- Exchange/demand reaction: 152, 0
- Purine metabolism: 81, 74
- Pyrimidine metabolism: 75, 48
- Fatty acid biosynthesis: 35, 17
- Cysteine and methionine metabolism: 30, 37
- Arginine and proline metabolism: 28, 39
- Glycine, serine and threonine metabolism: 28, 39
- Porphyrin and chlorophyll metabolism: 22, 15
- Phenylalanine, tyrosine and tryptophan biosynthesis: 21, 22
- Glycolysis / Gluconeogenesis: 20, 49
- Pentose phosphate pathway: 20, 21
- Amino sugar and nucleotide sugar metabolism: 19, 20
- Alanine, aspartate and glutamate metabolism: 19, 40
- Pentose and glucuronate interconversions: 19, 24
- Lipopolysaccharide biosynthesis: 19, 18
- Nicotinate and nicotinamide metabolism: 18, 24
- Galactose metabolism: 18, 21
- Ubiquinone and other terpenoid-quinone biosynthesis: 17, 25
- Folate biosynthesis: 15, 13
- Starch and sucrose metabolism: 14, 15
- Histidine metabolism: 14, 12
- Fatty acid elongation: 14, 7
- Pantothenate and CoA biosynthesis: 13, 12
- Vitamin B6 metabolism: 13, 17
- Pyruvate metabolism: 13, 19
- Fructose and mannose metabolism: 13, 11
- Lysine biosynthesis: 12, 9
- Citrate cycle (TCA cycle): 11, 13
- Valine, leucine and isoleucine biosynthesis: 11, 17
- Terpenoid backbone biosynthesis: 11, 9
- Glyoxylate and dicarboxylate metabolism: 10, 25
- Riboflavin metabolism: 10, 8
- Fatty Acid Degradation: 9, 8
- Thiamine metabolism: 9, 8
- Glutathione metabolism: 8, 15
- Propanoate metabolism: 8, 18
- One carbon pool by folate: 8, 8
- biotin biosynthesis I: 8, 7
- superpathway of chorismate metabolism: 7, 6
- Methane metabolism: 7, 14
- Valine, leucine and isoleucine degradation: 7, 6
- Peptidoglycan biosynthesis: 7, 5
- Exchange and demand reactions: 6, 0
- Nitrogen metabolism: 6, 10
- Phenylalanine metabolism: 6, 21
- Streptomycin biosynthesis: 6, 6
- Biotin metabolism: 6, 7
- molybdenum cofactor biosynthesis: 6, 7
- Glycerophospholipid metabolism: 5, 6
- Ascorbate and aldarate metabolism: 5, 3
- Glycerolipid metabolism: 4, 9
- Sulfur metabolism: 4, 8
- enterobacterial common antigen biosynthesis: 4, 4
- D-Glutamine and D-glutamate metabolism: 3, 3
- Lysine degradation: 3, 3
- Carbon fixation in photosynthetic organisms: 3, 8
- Butanoate metabolism: 3, 5
- Taurine and hypotaurine metabolism: 2, 3
- D-Alanine metabolism: 2, 5
- Carbon fixation pathways in prokaryotes: 2, 7
- beta-Alanine metabolism: 2, 2
- Inositol phosphate metabolism: 2, 1
- Biosynthesis of siderophore group nonribosomal peptides: 2, 3
- Aminobenzoate degradation: 2, 4
- Tryptophan metabolism: 2, 2
- adenosylcobalamin biosynthesis II (aerobic): 2, 1
- long-chain fatty acid activation: 2, 2
- Lipoic acid metabolism: 2, 1
- glycerol-3-phosphate to cytochrome bo oxidase electron transfer: 2, 5
- Lipid A-core biosynthesis (E. coli K-12): 2, 2
- aerobic respiration I (cytochrome c): 2, 14
- thiazole biosynthesis II (aerobic bacteria): 2, 2
- Phosphonate and phosphinate metabolism: 2, 5
- bis(guanylyl molybdenum cofactor) biosynthesis: 2, 1
- (aminomethyl)phosphonate degradation: 1, 3
- iron reduction and absorption: 1, 0
- pyruvate fermentation to acetate and lactate I: 1, 3
- pyruvate fermentation to ethanol II: 1, 2
- superoxide radicals degradation: 1, 3
- glucose and glucose-1-phosphate degradation: 1, 3
- pentose phosphate pathway (oxidative branch) I: 1, 2
- trehalose biosynthesis I: 1, 2
- glycerol degradation V: 1, 1
- Tyrosine metabolism: 1, 1
- superpathway of (Kdo)2-lipid A biosynthesis: 1, 2
- sedoheptulose bisphosphate bypass: 1, 1
- L-lysine biosynthesis I: 1, 1
- Selenocompound metabolism: 1, 1
- aminopropanol phosphate biosynthesis II: 1, 1
- Cyanoamino acid metabolism: 1, 2
- 2-deoxy-D-glucose 6-phosphate degradation: 1, 2
- Styrene degradation: 1, 2
- rubber biosynthesis: 1, 1
- Butirosin and neomycin biosynthesis: 1, 1
- ketogluconate metabolism: 1, 1
- superpathway of purine nucleotides de novo biosynthesis II: 1, 1
- formaldehyde oxidation II (glutathione-dependent): 1, 1
- ophiobolin F biosynthesis: 1, 1
- glycerol degradation I: 1, 1
- S-adenosyl-L-methionine cycle I: 1, 1
- 9-decynoate biosynthesis: 1, 2
- muropeptide degradation: 1, 1
- ATP biosynthesis: 1, 12
- superpathway of histidine, purine, and pyrimidine biosynthesis: 1, 1
- sporopollenin precursors biosynthesis: 1, 1
- Biosynthesis of unsaturated fatty acids: 1, 1
- mixed acid fermentation: 1, 7
- L-methionine salvage from L-homocysteine: 1, 1
- superpathway of methylglyoxal degradation: 1, 2
- TCA cycle VII (acetate-producers): 1, 1
- pyruvate to cytochrome bo oxidase electron transfer: 1, 1
- spermine and spermidine degradation I: 1, 1
- superpathway of phospholipid biosynthesis I (bacteria): 1, 1
- heterolactic fermentation: 1, 1
- thiamine diphosphate biosynthesis I (E. coli): 1, 1
- lipoate biosynthesis and incorporation III (Bacillus): 1, 1
- L-lysine degradation VII: 1, 0
- guanylyl molybdenum cofactor biosynthesis: 1, 1
- glycogen degradation I: 1, 2
- superpathway of fucose and rhamnose degradation: 1, 1
- thiazole biosynthesis I (facultative anaerobic bacteria): 1, 1
- arsenic detoxification (yeast): 1, 1
- methylerythritol phosphate pathway I: 1, 1
- methanogenesis from H2 and CO2: 1, 1
- prenylated FMNH2 biosynthesis: 1, 1

Biomass reaction GramNegativeBiomass auto biomass: 40.1102 ATP + 35.5403 H2O + 0.00280616 Thiamine diphosphate + 0.00280616 Riboflavin + 0.00280616 Fe2+ + 0.00280616 Iron (Fe3+) + 0.00280616 Nicotinamide adenine dinucleotide + 0.00280616 Nicotinamide adenine dinucleotide phosphate + 0.219088 L-Glutamate + 0.219088 L-Glutamine + 0.00280616 Reduced glutathione + 0.00280616 Coenzyme A + 0.0908319 UTP + 0.00280616 FMN + 0.00280616 Flavin adenine dinucleotide oxidized + 0.00280616 Pyridoxal 5'-phosphate + 0.127801 L-Methionine + 0.00280616 S-Adenosyl-L-methionine + 0.179456 L-Serine + 0.427934 L-Alanine + 0.00280616 Protoheme + 0.135407 GTP + 0.200831 L-Aspartate + 0.50987 Glycine + 0.00280616 UDP-N-acetyl-D-glucosamine + 0.285438 L-Lysine + 0.200831 L-Asparagine + 0.0841036 CTP + 0.00280616 Sulfate + 0.246697 L-Arginine + 0.00280616 Putrescine + 0.0472019 L-Tryptophan + 0.154519 L-Phenylalanine + 0.120677 L-Tyrosine + 0.211073 L-Threonine + 0.0761465 L-Cysteine + 0.00280616 5,6,7,8-Tetrahydrofolate + 0.00280616 10-Formyltetrahydrofolate + 0.00280616 5-Methyltetrahydrofolate + 0.00280616 Biotin + 0.375389 L-Leucine + 0.015091 DATP + 0.0792636 L-Histidine + 0.352233 L-Valine + 0.184355 L-Proline + 0.00280616 Adenosylcobalamin + 0.0169494 DGTP + 0.00280616 Spermidine + 0.015091 DTTP + 0.241799 L-Isoleucine + 0.0169494 DCTP + 0.00280616 Siroheme + 0.0250106 Undecaprenyl diphosphate + 0.00280616 Manganese + 0.00280616 Zinc + 0.00280616 Co2+ + 0.00280616 Potassium + 0.00280616 ACP + 0.00280616 Calcium + 0.00280616 Copper + 0.00280616 Magnesium + 0.0311453 Phosphatidylethanolamine (dioctadecanoyl, n-C18:0) + 0.0311453 Phosphatidylglycerol (dioctadecanoyl, n-C18:0) + 0.00280616 Chloride + 0.00280616 Ubiquinone-8 + 0.00280616 Menaquinone 8 + 0.00280616 2-Demethylmenaquinone 8 + 0.0250106 Core oligosaccharide lipid A + 0.0250106 PGP + 0.0311453 Cardiolipin (tetraoctadecanoyl, n-C18:0) + proteinsynth + dnarep + rnatrans => 40 H+ + 40 ADP + 39.9972 Phosphate + Biomass: total + 0.484599 Diphosphate + 0.00280616 5,6-Dimethylbenzimidazole + 0.00280616 Cobinamide + 0.00280616 Apoprotein + 0.0250106 PGPm1